Organism: Mycolicibacterium wolinskyi. Proteins placed by automatic annotation (unreviewed entries).

Sub-pathway: 2,5-dioxopentanoate from D-glucarate
Step 1 of 2: glucarate dehydratase (EC 4.2.1.40). Genes: gudD (AFM11_15415, A0A132PLZ7)
  D-glucarate = 5-dehydro-4-deoxy-D-glucarate + H2O [RHEA:14573]
Step 2 of 2: 5-dehydro-4-deoxyglucarate dehydratase (EC 4.2.1.41). Genes: AFM11_15520 (A0A132PLK8)
  5-dehydro-4-deoxy-D-glucarate + H(+) = 2,5-dioxopentanoate + CO2 + H2O [RHEA:24608]

Pathway: D-glucarate degradation (carbohydrate acid metabolism) in Mycolicibacterium wolinskyi.
